MapMan bin: Coenzyme metabolism > iron-sulfur cluster assembly machinery > cytosolic CIA system > transfer phase > assembly factor (CIA1)
Species: Digitaria exilis
Database: MapMan bin assignment (PLAZA 5.0)
Identifier: 7.11.3.2.1
Parent bin: Coenzyme metabolism > iron-sulfur cluster assembly machinery > cytosolic CIA system > transfer phase

Genes assigned to this bin (2):
- Dexi2A01G0008800
- Dexi2B01G0008000
